A KEGG organism pathway
Organism: Sphingobium sp. TKS (Prokaryotes > Bacteria > Alphaproteobacteria > Sphingobium)
Projected from a reference pathway through KEGG orthologs, so not all of it need apply to this organism.

Reactions
  D-Glucose 1-phosphate <=> D-Glucose 6-phosphate (R08639, EC 5.4.2.2). Catalysed by phosphoglucomutase: K426_13590.
  1D-myo-Inositol 3-phosphate => myo-Inositol. 1D-myo-Inositol 3-phosphate + H2O <=> myo-Inositol + Orthophosphate (R01187, EC 3.1.3.25). Catalysed by myo-inositol-1(or 4)-monophosphatase: K426_00955, K426_07915.
  D-Glucose => D-Glucose 6-phosphate. ATP + D-Glucose <=> ADP + D-Glucose 6-phosphate (R00299, EC 2.7.1.2). Catalysed by glucokinase: K426_14205.

The pathway described above: Streptomycin biosynthesis - Sphingobium sp. TKS
KEGG pathway spht00521
Class: Metabolism > Biosynthesis of other secondary metabolites
